ADP-L-glycero-beta-D-manno-heptose biosynthesis in Thiopseudomonas denitrificans

Class: Nucleotide-sugar biosynthesis. Proteins placed by automatic annotation (unreviewed entries).

Sub-pathway: ADP-L-glycero-beta-D-manno-heptose from D-glycero-beta-D-manno-heptose 7-phosphate
Step 1 of 4: D-glycero-beta-D-manno-heptose-7-phosphate kinase (EC 2.7.1.167); D-glycero-beta-D-manno-heptose 1-phosphate adenylyltransferase (EC 2.7.7.70). Genes: hldE (DFQ45_10794, A0A4V3D4W1)
  D-glycero-beta-D-manno-heptose 7-phosphate + ATP = D-glycero-beta-D-manno-heptose 1,7-bisphosphate + ADP + H(+) [RHEA:27473]
  D-glycero-beta-D-manno-heptose 1-phosphate + ATP + H(+) = ADP-D-glycero-beta-D-manno-heptose + diphosphate [RHEA:27465]
